# Cysteine and methionine metabolism - Muribaculum intestinale
KEGG pathway pary00270
Organism: Muribaculum intestinale (Prokaryotes > Bacteria > Bacteroidota > Muribaculum)
Projected from a reference pathway through KEGG orthologs, so not all of it need apply to this organism.
Class: Metabolism > Amino acid metabolism

Cysteine biosynthesis, serine => cysteine (module M00021, complete in this genome)
1) L-Serine <=> O-Acetyl-L-serine. L-Serine + Acetyl-CoA <=> O-Acetyl-L-serine + CoA (R00586, EC 2.3.1.30). Catalysed by serine O-acetyltransferase: A4V02_11075.
2) O-Acetyl-L-serine + Hydrogen sulfide => L-Cysteine. O-Acetyl-L-serine + Hydrogen sulfide <=> L-Cysteine + Acetate (R00897, EC 2.5.1.47). Catalysed by cysteine synthase: A4V02_01660.

Methionine biosynthesis, aspartate => homoserine => methionine (module M00017, partly present)
1) L-Aspartate => 4-Phospho-L-aspartate. ATP + L-Aspartate <=> ADP + 4-Phospho-L-aspartate (R00480, EC 2.7.2.4). Catalysed by aspartate kinase: A4V02_05205; bifunctional aspartokinase / homoserine dehydrogenase 1: A4V02_01750.
2) 4-Phospho-L-aspartate => L-Aspartate 4-semialdehyde. L-Aspartate 4-semialdehyde + Orthophosphate + NADP+ <=> 4-Phospho-L-aspartate + NADPH + H+ (R02291, EC 1.2.1.11). Catalysed by aspartate-semialdehyde dehydrogenase: A4V02_12990.
3) L-Aspartate 4-semialdehyde <=> L-Homoserine. L-Homoserine + NAD+ <=> L-Aspartate 4-semialdehyde + NADH + H+ (R01773, EC 1.1.1.3). Catalysed by bifunctional aspartokinase / homoserine dehydrogenase 1: A4V02_01750. Alternatively: L-Homoserine + NADP+ <=> L-Aspartate 4-semialdehyde + NADPH + H+ (R01775, EC 1.1.1.3). Catalysed by bifunctional aspartokinase / homoserine dehydrogenase 1: A4V02_01750.
4) L-Homoserine <=> O-Succinyl-L-homoserine. Succinyl-CoA + L-Homoserine <=> CoA + O-Succinyl-L-homoserine (R01777, EC 2.3.1.46). Catalysed by homoserine O-succinyltransferase/O-acetyltransferase: A4V02_02870.
5) O-Succinyl-L-homoserine => L-Cystathionine. Reaction R03260. No gene is listed for this step.
6) From the product of step 3: L-Homoserine => O-Phospho-L-homoserine. Reaction R01771. No gene is listed for this step.
7) O-Phospho-L-homoserine => L-Cystathionine. Reaction R13363. No gene is listed for this step.
8) L-Cystathionine => L-Homocysteine. L-Cystathionine + H2O <=> L-Homocysteine + Ammonia + Pyruvate (R01286, EC 4.4.1.13). Catalysed by cysteine-S-conjugate beta-lyase: A4V02_08365, A4V02_11755.
9) L-Homocysteine => L-Methionine. 5-Methyltetrahydrofolate + L-Homocysteine <=> Tetrahydrofolate + L-Methionine (R00946, EC 2.1.1.13). Catalysed by 5-methyltetrahydrofolate--homocysteine methyltransferase: A4V02_08195.

Cysteine biosynthesis, methionine => cysteine (module M00609, partly present)
1) L-Methionine => S-Adenosyl-L-methionine. Orthophosphate + Diphosphate + S-Adenosyl-L-methionine <=> ATP + L-Methionine + H2O (R00177, EC 2.5.1.6). Catalysed by S-adenosylmethionine synthetase: A4V02_11150.
2) S-Adenosyl-L-methionine => S-Adenosyl-L-homocysteine. Reaction R10404. No gene is listed for this step.
3) S-Adenosyl-L-homocysteine => S-Ribosyl-L-homocysteine. S-Adenosyl-L-homocysteine + H2O <=> S-Ribosyl-L-homocysteine + Adenine (R00194, EC 3.2.2.9). Catalysed by adenosylhomocysteine nucleosidase: A4V02_11405.
4) S-Ribosyl-L-homocysteine => L-Homocysteine. S-Ribosyl-L-homocysteine <=> (S)-4,5-Dihydroxypentane-2,3-dione + L-Homocysteine (R01291, EC 4.4.1.21). Catalysed by S-ribosylhomocysteine lyase: A4V02_11410.
5) L-Homocysteine => L-Cystathionine. Reaction R10305. No gene is listed for this step.
6) L-Cystathionine <=> L-Cysteine. Reaction R01001. No gene is listed for this step.

Further reactions
5'-Methylthioadenosine => 5-Methylthio-D-ribose. 5'-Methylthioadenosine + H2O <=> Adenine + 5-Methylthio-D-ribose (R01401, EC 3.2.2.9). Catalysed by adenosylhomocysteine nucleosidase: A4V02_11405.
5'-Methylthioadenosine => S-Methyl-5-thio-D-ribose 1-phosphate. 5'-Methylthioadenosine + Orthophosphate <=> Adenine + S-Methyl-5-thio-D-ribose 1-phosphate (R01402, EC 2.4.2.28). Catalysed by purine-nucleoside/S-methyl-5'-thioadenosine phosphorylase / adenosine deaminase: A4V02_07975.
S-Adenosyl-L-methionine => S-Adenosyl-L-homocysteine. S-Adenosyl-L-methionine + DNA cytosine <=> S-Adenosyl-L-homocysteine + 5-Methylcytosine in DNA (R04858, EC 2.1.1.37). Catalysed by DNA (cytosine-5)-methyltransferase 1: A4V02_05455, A4V02_05460.
Methanethiol => L-Methionine. O-Acetyl-L-homoserine + Methanethiol <=> L-Methionine + Acetate (R00651, EC 2.5.1.49). Catalysed by O-acetylhomoserine (thiol)-lyase: A4V02_11770.
L-Homoserine => O-Acetyl-L-homoserine. Acetyl-CoA + L-Homoserine <=> CoA + O-Acetyl-L-homoserine (R01776, EC 2.3.1.31). Catalysed by homoserine O-succinyltransferase/O-acetyltransferase: A4V02_02870.
O-Acetyl-L-homoserine => L-Homocysteine. O-Acetyl-L-homoserine + Hydrogen sulfide <=> L-Homocysteine + Acetate (R01287, EC 2.5.1.49). Catalysed by O-acetylhomoserine (thiol)-lyase: A4V02_11770.
O-Acetyl-L-homoserine => L-Homocysteine. O-Acetyl-L-homoserine + Thiosulfate + Thioredoxin + H+ <=> L-Homocysteine + Sulfite + Thioredoxin disulfide + Acetate (R02026). Catalysed by O-acetylhomoserine (thiol)-lyase: A4V02_11770.
2-Oxobutanoate <=> (S)-2-Aminobutanoate. (S)-2-Aminobutanoate + 2-Oxoglutarate <=> 2-Oxobutanoate + L-Glutamate (R10991, EC 2.6.1.42). Catalysed by branched-chain amino acid aminotransferase: A4V02_12055.
L-Cysteine <=> Pyruvate. L-Cysteine + H2O <=> Hydrogen sulfide + Pyruvate + Ammonia (R00782, EC 4.4.1.13). Catalysed by cysteine-S-conjugate beta-lyase: A4V02_08365, A4V02_11755.
3-Sulfino-L-alanine => 3-Sulfinylpyruvate. 3-Sulfino-L-alanine + 2-Oxoglutarate <=> 3-Sulfinylpyruvate + L-Glutamate (R02619, EC 2.6.1.1). Catalysed by aspartate aminotransferase: A4V02_04875, A4V02_06575.
L-Cysteine <=> Mercaptopyruvate. L-Cysteine + 2-Oxoglutarate <=> Mercaptopyruvate + Glutamate (R00896, EC 2.6.1.1). Catalysed by aspartate aminotransferase: A4V02_04875, A4V02_06575.
L-Cysteate <=> 3-Sulfopyruvate. L-Cysteate + 2-Oxoglutarate <=> 3-Sulfopyruvate + L-Glutamate (R02433, EC 2.6.1.1). Catalysed by aspartate aminotransferase: A4V02_04875, A4V02_06575.
L-Cystine => Thiocysteine. L-Cystine + H2O <=> Pyruvate + Ammonia + Thiocysteine (R02408, EC 4.4.1.13). Catalysed by cysteine-S-conjugate beta-lyase: A4V02_08365, A4V02_11755.
O-Phospho-L-serine <=> 3-Phosphonooxypyruvate. O-Phospho-L-serine + 2-Oxoglutarate <=> 3-Phosphonooxypyruvate + L-Glutamate (R04173, EC 2.6.1.52). Catalysed by phosphoserine aminotransferase: A4V02_07560.
3-Phosphonooxypyruvate <=> 3-Phospho-D-glycerate. 3-Phospho-D-glycerate + NAD+ <=> 3-Phosphonooxypyruvate + NADH + H+ (R01513, EC 1.1.1.95). Catalysed by D-3-phosphoglycerate dehydrogenase / 2-oxoglutarate reductase: A4V02_07555.
O-Phospho-L-serine => L-Cysteine. O-Phospho-L-serine + Hydrogen sulfide <=> L-Cysteine + Orthophosphate (R07274, EC 2.5.1.47). Catalysed by cysteine synthase: A4V02_01660.
(2R)-3-Sulfolactate <=> 3-Sulfopyruvate. (2R)-3-Sulfolactate + NAD+ <=> 3-Sulfopyruvate + NADH + H+ (R07136, EC 1.1.1.37). Catalysed by malate dehydrogenase: A4V02_05220, A4V02_09630.

Modules complete in this genome
Cysteine biosynthesis, serine => cysteine (M00021)
